Propanoate degradation in Paramicrobacterium agarici

Class: Organic acid metabolism. Proteins placed by automatic annotation (unreviewed entries).

Member: aconitate hydratase (EC 4.2.1.3). Genes: ATJ78_2235 (A0A2A9DXG2)
  citrate = D-threo-isocitrate [RHEA:10336]
Member: methylisocitrate lyase (EC 4.1.3.30). Genes: ATJ78_0365 (A0A2A9DU87)
  (2S,3R)-3-hydroxybutane-1,2,3-tricarboxylate = pyruvate + succinate [RHEA:16809]
Member: 3-isopropylmalate dehydratase (EC 4.2.1.33). Genes: leuC (ATJ78_2526, A0A2A9DZJ9)
  (2R,3S)-3-isopropylmalate = (2S)-2-isopropylmalate [RHEA:32287]
